Proximal tubule bicarbonate reclamation - Propithecus coquereli (Coquerel's sifaka)
KEGG pathway pcoq04964
Organism: Propithecus coquereli (Coquerel's sifaka) (Eukaryotes > Animals > Mammals > Primates)
Projected from a reference pathway through KEGG orthologs, so not all of it need apply to this organism.
Class: Organismal Systems > Excretory system

## Genes
- MDH1 (105806137): malate dehydrogenase, cytoplasmic [K00025; EC 1.1.1.37]
- GLUD1 (105815993): glutamate dehydrogenase 1, mitochondrial [K00261; EC 1.4.1.3]
- GLS (105813276): glutaminase kidney isoform, mitochondrial [K01425; EC 3.5.1.2]
- GLS2 (105815665): glutaminase liver isoform, mitochondrial isoform X1 [K01425; EC 3.5.1.2]
- FXYD2 (105819248): sodium/potassium-transporting ATPase subunit gamma isoform X1 [K01538]
- ATP1A3 (105817611): sodium/potassium-transporting ATPase subunit alpha-3 isoform X1 [K01539; EC 7.2.2.13]
- ATP1A1 (105821702): sodium/potassium-transporting ATPase subunit alpha-1 [K01539; EC 7.2.2.13]
- ATP1A4 (105824454): sodium/potassium-transporting ATPase subunit alpha-4 [K01539; EC 7.2.2.13]
- ATP1A2 (105824455): sodium/potassium-transporting ATPase subunit alpha-2 isoform X1 [K01539; EC 7.2.2.13]
- ATP1B3 (105812878): sodium/potassium-transporting ATPase subunit beta-3 [K01540]
- ATP1B2 (105819396): sodium/potassium-transporting ATPase subunit beta-2 [K01540]
- ATP1B1 (105821129): sodium/potassium-transporting ATPase subunit beta-1 [K01540]
- ATP1B4 (105825168): protein ATP1B4 isoform X1 [K01540]
- PCK2 (105812744): phosphoenolpyruvate carboxykinase [GTP], mitochondrial [K01596; EC 4.1.1.32]
- PCK1 (105820091): phosphoenolpyruvate carboxykinase, cytosolic [GTP] [K01596; EC 4.1.1.32]
- AQP1 (105807352): aquaporin-1 [K09864]
- SLC9A3 (105823060): solute carrier family 9 (sodium/hydrogen exchanger), member 3 [K12040]
- 105822803: solute carrier family 4 (sodium bicarbonate cotransporter), member 4 [K13575]
- SLC38A3 (105820923): sodium-coupled neutral amino acid transporter 3 [K13576]
- SLC25A10 (105820039): solute carrier family 25 (mitochondrial dicarboxylate transporter), member 10 [K13577]
- CA2 (105809767): carbonic anhydrase 2 [K18245; EC 4.2.1.1]
- CA4 (105813859): carbonic anhydrase 4 [K18246; EC 4.2.1.1]
